# Vitamin B6 metabolism - Paenibacillus sabinae
KEGG pathway psab00750
Organism: Paenibacillus sabinae (Prokaryotes > Bacteria > Bacilli > Paenibacillus)
Projected from a reference pathway through KEGG orthologs, so not all of it need apply to this organism.
Class: Metabolism > Metabolism of cofactors and vitamins

## Reactions
  2-Oxo-3-hydroxy-4-phosphobutanoate <=> O-Phospho-4-hydroxy-L-threonine. O-Phospho-4-hydroxy-L-threonine + 2-Oxoglutarate <=> 2-Oxo-3-hydroxy-4-phosphobutanoate + L-Glutamate (R05085, EC 2.6.1.52). Catalysed by phosphoserine aminotransferase: PSAB_08215.
  Pyridoxine phosphate => Pyridoxal phosphate. Pyridoxine phosphate + Oxygen <=> Hydrogen peroxide + Pyridoxal phosphate (R00278, EC 1.4.3.5). Catalysed by pyridoxamine 5'-phosphate oxidase: PSAB_09045.
  D-Ribose 5-phosphate + D-Glyceraldehyde 3-phosphate + L-Glutamine => Pyridoxal phosphate. D-Ribose 5-phosphate + D-Glyceraldehyde 3-phosphate + L-Glutamine <=> Pyridoxal phosphate + L-Glutamate + 3 H2O + Orthophosphate (R10089, EC 4.3.3.6). Catalysed by pyridoxal 5'-phosphate synthase pdxS subunit: PSAB_00375; pyridoxal 5'-phosphate synthase pdxT subunit: PSAB_00380.
  O-Phospho-4-hydroxy-L-threonine => 4-Hydroxy-L-threonine. O-Phospho-4-hydroxy-L-threonine + H2O <=> 4-Hydroxy-L-threonine + Orthophosphate (R05086, EC 4.2.3.1). Catalysed by threonine synthase: PSAB_04395.
  Pyridoxal => Pyridoxal phosphate. ATP + Pyridoxal <=> ADP + Pyridoxal phosphate (R00174, EC 2.7.1.35). Catalysed by pyridoxine kinase: PSAB_13160.
  Pyridoxine <=> Pyridoxal. Pyridoxine + Oxygen <=> Pyridoxal + Hydrogen peroxide (R01711, EC 1.4.3.5). Catalysed by pyridoxamine 5'-phosphate oxidase: PSAB_09045.
  Pyridoxine => Pyridoxine phosphate. ATP + Pyridoxine <=> ADP + Pyridoxine phosphate (R01909, EC 2.7.1.35). Catalysed by pyridoxine kinase: PSAB_13160.
  Pyridoxamine phosphate => Pyridoxal phosphate. Pyridoxamine phosphate + H2O + Oxygen <=> Pyridoxal phosphate + Ammonia + Hydrogen peroxide (R00277, EC 1.4.3.5). Catalysed by pyridoxamine 5'-phosphate oxidase: PSAB_09045.
  Pyridoxamine <=> Pyridoxal. Pyridoxamine + H2O + Oxygen <=> Pyridoxal + Ammonia + Hydrogen peroxide (R01710, EC 1.4.3.5). Catalysed by pyridoxamine 5'-phosphate oxidase: PSAB_09045.
  Pyridoxamine => Pyridoxamine phosphate. ATP + Pyridoxamine <=> ADP + Pyridoxamine phosphate (R02493, EC 2.7.1.35). Catalysed by pyridoxine kinase: PSAB_13160.

## Modules complete in this genome
  Pyridoxal phosphate biosynthesis, R5P + glyceraldehyde-3P + glutamine => pyridoxal-P (M00916)
